Threonine biosynthesis in Histophilus somni 2336

Genome GCF_000019405.1 (Gammaproteobacteria); 2 of 3 orthologous groups present.

- ThrB, Homoserine kinase (COG0083; EC 2.7.1.39): HSM_RS01790 (WP_012341209.1, 314 aa)
- ThrC, Threonine synthase (COG0498; EC 4.2.3.1): HSM_RS01795 (WP_012341210.1, 425 aa)
Not found in this genome: SrkA (COG2334)
